Peptidoglycan biosynthesis in Paenibacillus xylanivorans

Class: Cell wall biogenesis. Proteins placed by automatic annotation (unreviewed entries).

Member: D-alanine--D-alanine ligase (EC 6.3.2.4). Genes: ddl (AMS66_04335, A0A0M9BR76), ddl (AMS66_20460, A0A0N0C3I1)
  2 D-alanine + ATP = D-alanyl-D-alanine + ADP + phosphate + H(+) [RHEA:11224]
Member: UDP-N-acetylmuramate dehydrogenase (EC 1.3.1.98). Genes: murB (AMS66_18545, A0A0M9BLJ3), murB (AMS66_13070, A0A0M9BMY4)
  UDP-N-acetyl-alpha-D-muramate + NADP(+) = UDP-N-acetyl-3-O-(1-carboxyvinyl)-alpha-D-glucosamine + NADPH + H(+) [RHEA:12248]
Member: glutamate racemase (EC 5.1.1.3). Genes: murI (AMS66_26235, A0A0M9BL79), murI (AMS66_08560, A0A0M9BRK7)
  L-glutamate = D-glutamate [RHEA:12813]
Member: UDP-N-acetylmuramoyl-L-alanine--D-glutamate ligase (EC 6.3.2.9). Genes: murD (AMS66_13085, A0A0M9BPR0)
  UDP-N-acetyl-alpha-D-muramoyl-L-alanine + D-glutamate + ATP = UDP-N-acetyl-alpha-D-muramoyl-L-alanyl-D-glutamate + ADP + phosphate + H(+) [RHEA:16429]
Member: UDP-N-acetylglucosamine 1-carboxyvinyltransferase (EC 2.5.1.7). Genes: murA (AMS66_22275, A0A0M9BMT5), murA (AMS66_13065, A0A0M9BNK4), murA (AMS66_00955, A0A0M9BU38)
  phosphoenolpyruvate + UDP-N-acetyl-alpha-D-glucosamine = UDP-N-acetyl-3-O-(1-carboxyvinyl)-alpha-D-glucosamine + phosphate [RHEA:18681]
Member: UDP-N-acetylmuramate--L-alanine ligase (EC 6.3.2.8). Genes: murC (AMS66_23445, A0A0M9BLH0)
  UDP-N-acetyl-alpha-D-muramate + L-alanine + ATP = UDP-N-acetyl-alpha-D-muramoyl-L-alanine + ADP + phosphate + H(+) [RHEA:23372]
Member: UDP-N-acetylmuramoyl-L-alanyl-D-glutamate--2,6-diaminopimelate ligase (EC 6.3.2.13). Genes: murE (AMS66_13100, A0A0N0C4D3)
  UDP-N-acetyl-alpha-D-muramoyl-L-alanyl-D-glutamate + meso-2,6-diaminopimelate + ATP = UDP-N-acetyl-alpha-D-muramoyl-L-alanyl-gamma-D-glutamyl-meso-2,6-diaminopimelate + ADP + phosphate + H(+) [RHEA:23676]
Member: UDP-N-acetylmuramoyl-tripeptide--D-alanyl-D-alanine ligase (EC 6.3.2.10). Genes: murF (AMS66_13095, A0A0N0C4M7)
  D-alanyl-D-alanine + UDP-N-acetyl-alpha-D-muramoyl-L-alanyl-gamma-D-glutamyl-meso-2,6-diaminopimelate + ATP = UDP-N-acetyl-alpha-D-muramoyl-L-alanyl-gamma-D-glutamyl-meso-2,6-diaminopimeloyl-D-alanyl-D-alanine + ADP + phosphate + H(+) [RHEA:28374]
Member: phospho-N-acetylmuramoyl-pentapeptide-transferase (EC 2.7.8.13). Genes: mraY (AMS66_13090, A0A0M9BN77)
  UDP-N-acetyl-alpha-D-muramoyl-L-alanyl-gamma-D-glutamyl-meso-2,6-diaminopimeloyl-D-alanyl-D-alanine + di-trans,octa-cis-undecaprenyl phosphate = di-trans,octa-cis-undecaprenyl diphospho-N-acetyl-alpha-D-muramoyl-L-alanyl-D-glutamyl-meso-2,6-diaminopimeloyl-D-alanyl-D-alanine + UMP [RHEA:28386]
Member: undecaprenyldiphospho-muramoylpentapeptide beta-N-acetylglucosaminyltransferase (EC 2.4.1.227). Genes: murG (AMS66_13075, A0A0N0C4C9)
  di-trans,octa-cis-undecaprenyl diphospho-N-acetyl-alpha-D-muramoyl-L-alanyl-D-glutamyl-meso-2,6-diaminopimeloyl-D-alanyl-D-alanine + UDP-N-acetyl-alpha-D-glucosamine = di-trans,octa-cis-undecaprenyl diphospho-[N-acetyl-alpha-D-glucosaminyl-(1->4)]-N-acetyl-alpha-D-muramoyl-L-alanyl-D-glutamyl-meso-2,6-diaminopimeloyl-D-alanyl-D-alanine + UDP + H(+) [RHEA:31227]
Other members. Genes: amj (AMS66_30650, A0A0M9BIQ2), AMS66_26565 (A0A0M9BJ25), AMS66_28060 (A0A0M9BJI1), AMS66_31115 (A0A0M9BJQ2), AMS66_00755 (A0A0N0UIP9)
